Organism: Trinickia fusca. Proteins placed by automatic annotation (unreviewed entries).

Member: 6-carboxytetrahydropterin synthase (EC 4.1.2.50). Genes: queD (D7S89_11930, A0A494XGA7)
  7,8-dihydroneopterin 3'-triphosphate + H2O = 6-carboxy-5,6,7,8-tetrahydropterin + triphosphate + acetaldehyde + 2 H(+) [RHEA:27966]
Member: 7-carboxy-7-deazaguanine synthase (EC 4.3.99.3). Genes: queE (D7S89_11935, A0A494XIA7)
  6-carboxy-5,6,7,8-tetrahydropterin + H(+) = 7-carboxy-7-carbaguanine + NH4(+) [RHEA:27974]
Member: 7-cyano-7-deazaguanine synthase (EC 6.3.4.20). Genes: queC (D7S89_11940, A0A494XI70)
  7-carboxy-7-carbaguanine + NH4(+) + 2 ATP = 7-cyano-7-carbaguanine + 2 AMP + 2 diphosphate + 2 H(+) [RHEA:27982]

Pathway: 7-cyano-7-deazaguanine biosynthesis (purine metabolism) in Trinickia fusca.
